Nutrient uptake > sulfur assimilation > sulfate assimilation
Carica papaya, MapMan bin assignment (PLAZA 5.0)

Identifier: 25.2.1
Parent bin: Nutrient uptake > sulfur assimilation
Child terms with annotated genes: Nutrient uptake > sulfur assimilation > sulfate assimilation > ATP sulfurylase (APS) (4); Nutrient uptake > sulfur assimilation > sulfate assimilation > adenosine phosphosulfate kinase (APK) (4); Nutrient uptake > sulfur assimilation > sulfate assimilation > (phospho)adenosine phosphosulfate reductase (APR) (3); Nutrient uptake > sulfur assimilation > sulfate assimilation > Fd-dependent sulfite reductase (SIR) (1)

Nutrient uptake > sulfur assimilation > sulfate assimilation > ATP sulfurylase (APS) (4):
- Cpa.g.sc11.136
- Cpa.g.sc11.137
- Cpa.g.sc37.81
- Cpa.g.sc44.132

Nutrient uptake > sulfur assimilation > sulfate assimilation > adenosine phosphosulfate kinase (APK) (4):
Cpa.g.sc106.46, Cpa.g.sc6.21, Cpa.g.sc752.4, Cpa.g.sc51.118

Nutrient uptake > sulfur assimilation > sulfate assimilation > (phospho)adenosine phosphosulfate reductase (APR) (3):
- Cpa.g.sc12.285
- Cpa.g.sc12.288
- Cpa.g.sc152.28

Nutrient uptake > sulfur assimilation > sulfate assimilation > Fd-dependent sulfite reductase (SIR) (1):
Cpa.g.sc942.3
